A KEGG organism pathway
Organism: Listeria welshimeri (Prokaryotes > Bacteria > Bacilli > Listeria)
Projected from a reference pathway through KEGG orthologs, so not all of it need apply to this organism.

Reaction sequence 1
1. Uroporphyrinogen III => Precorrin 2. 2 S-Adenosyl-L-methionine + Uroporphyrinogen III <=> 2 S-Adenosyl-L-homocysteine + Precorrin 2 (R03194, EC 2.1.1.107). Catalysed by uroporphyrinogen III methyltransferase / synthase: hemD (lwe1158).
2. Precorrin 2 => Sirohydrochlorin. Precorrin 2 + NAD+ <=> Sirohydrochlorin + NADH + H+ (R03947, EC 1.3.1.76). Catalysed by precorrin-2 dehydrogenase: lwe1099.
3. Sirohydrochlorin => Cobalt-sirohydrochlorin. Sirohydrochlorin + Cobalt ion <=> Cobalt-sirohydrochlorin + 2 H+ (R05807, EC 4.99.1.3). Catalysed by sirohydrochlorin cobaltochelatase: cbiK (lwe1159).
4. Cobalt-sirohydrochlorin => Cobalt-factor III. Cobalt-sirohydrochlorin + S-Adenosyl-L-methionine <=> Cobalt-factor III + S-Adenosyl-L-homocysteine (R05808, EC 2.1.1.151). Catalysed by precorrin-2/cobalt-factor-2 C20-methyltransferase: cbiL (lwe1160).
5. Cobalt-factor III => Cobalt-precorrin 4. S-Adenosyl-L-methionine + Cobalt-factor III + Reduced acceptor <=> S-Adenosyl-L-homocysteine + Cobalt-precorrin 4 + Acceptor (R11580, EC 2.1.1.272). Catalysed by precorrin-3B C17-methyltransferase / cobalt-factor III methyltransferase: cbiH (lwe1156).
6. Cobalt-precorrin 4 => Cobalt-precorrin 5A. Cobalt-precorrin 4 + S-Adenosyl-L-methionine <=> Cobalt-precorrin 5A + S-Adenosyl-L-homocysteine (R05810, EC 2.1.1.271). Catalysed by precorrin-4/cobalt-precorrin-4 C11-methyltransferase: cbiF (lwe1154).
7. Cobalt-precorrin 5A => Cobalt-precorrin 5B. Cobalt-precorrin 5A + H2O <=> Cobalt-precorrin 5B + Acetaldehyde (R07772, EC 3.7.1.12). Catalysed by cobalt-precorrin 5A hydrolase: cbiG (lwe1155).
8. Cobalt-precorrin 5B => Cobalt-precorrin 6. Cobalt-precorrin 5B + S-Adenosyl-L-methionine <=> Cobalt-precorrin 6 + S-Adenosyl-L-homocysteine (R07773, EC 2.1.1.195). Catalysed by cobalt-precorrin-5B (C1)-methyltransferase: cbiD (lwe1151).
9. Cobalt-precorrin 6 => Cobalt-dihydro-precorrin 6. Cobalt-precorrin 6 + NADH + H+ <=> Cobalt-dihydro-precorrin 6 + NAD+ (R05812, EC 1.3.1.106). Catalysed by precorrin-6A/cobalt-precorrin-6A reductase: cbiJ (lwe1157).
10. Cobalt-dihydro-precorrin 6 => Cobalt-precorrin 7. Cobalt-dihydro-precorrin 6 + S-Adenosyl-L-methionine <=> Cobalt-precorrin 7 + S-Adenosyl-L-homocysteine + CO2 (R07774, EC 2.1.1.196). Catalysed by cobalt-precorrin-6B (C15)-methyltransferase: cbiT (lwe1153).
11. Cobalt-precorrin 7 => Cobalt-precorrin 8. Cobalt-precorrin 7 + S-Adenosyl-L-methionine <=> Cobalt-precorrin 8 + S-Adenosyl-L-homocysteine (R07775, EC 2.1.1.289). Catalysed by cobalt-precorrin-7 (C5)-methyltransferase: cbiE (lwe1152).
12. Cobalt-precorrin 8 <=> Cobyrinate (R05814, EC 5.4.99.60). Catalysed by precorrin-8X/cobalt-precorrin-8 methylmutase: cbiC (lwe1150).
13. Cobyrinate => Cob(II)yrinate a,c diamide. Cobyrinate + 2 L-Glutamine + 2 ATP + 2 H2O <=> Cob(II)yrinate a,c diamide + 2 L-Glutamate + 2 ADP + 2 Orthophosphate (R05815, EC 6.3.5.11). Catalysed by cobyrinic acid a,c-diamide synthase: cbiA (lwe1148).

Reaction sequence 2
1. L-Glutamyl-tRNA(Glu) => (S)-4-Amino-5-oxopentanoate. L-Glutamyl-tRNA(Glu) + NADPH + H+ <=> (S)-4-Amino-5-oxopentanoate + tRNA(Glu) + NADP+ (R04109, EC 1.2.1.70). Catalysed by glutamyl-tRNA reductase: hemA (lwe1570).
2. (S)-4-Amino-5-oxopentanoate => 5-Aminolevulinate. 5-Aminolevulinate <=> (S)-4-Amino-5-oxopentanoate (R02272, EC 5.4.3.8). Catalysed by glutamate-1-semialdehyde 2,1-aminomutase: hemL (lwe1566), gsaB (lwe1703).
3. 5-Aminolevulinate => Porphobilinogen. 2 5-Aminolevulinate <=> Porphobilinogen + 2 H2O (R00036, EC 4.2.1.24). Catalysed by porphobilinogen synthase: hemB (lwe1567).
4. Porphobilinogen => Hydroxymethylbilane. 4 Porphobilinogen + H2O <=> Hydroxymethylbilane + 4 Ammonia (R00084, EC 2.5.1.61). Catalysed by hydroxymethylbilane synthase: hemC (lwe1569).
5. Hydroxymethylbilane => Uroporphyrinogen III. Hydroxymethylbilane <=> Uroporphyrinogen III + H2O (R03165, EC 4.2.1.75). Catalysed by uroporphyrinogen-III synthase: hemD (lwe1568); uroporphyrinogen III methyltransferase / synthase: hemD.
6. Uroporphyrinogen III => Coproporphyrinogen III. Uroporphyrinogen III <=> Coproporphyrinogen III + 4 CO2 (R03197, EC 4.1.1.37). Catalysed by uroporphyrinogen decarboxylase: hemE (lwe2229).
7. Coproporphyrinogen III => Coproporphyrin III. Coproporphyrinogen III + 3 Oxygen <=> Coproporphyrin III + 3 Hydrogen peroxide (R04178, EC 1.3.3.15). Catalysed by protoporphyrinogen/coproporphyrinogen III oxidase: hemG (lwe0866).
8. Coproporphyrin III => Fe-coproporphyrin III. Fe-coproporphyrin III + 2 H+ <=> Coproporphyrin III + Fe2+ (R11329, EC 4.99.1.9). Catalysed by protoporphyrin/coproporphyrin ferrochelatase: hemH (lwe2228).
9. Fe-coproporphyrin III => Heme. Fe-coproporphyrin III + 2 Hydrogen peroxide <=> Heme + 2 CO2 + 4 H2O (R11522, EC 1.3.98.5). Catalysed by hydrogen peroxide-dependent heme synthase: lwe2132.

Reaction sequence 3 (genes listed for only part of it)
1. L-Glutamate => L-Glutamyl-tRNA(Glu). Reaction R05578. No gene is listed for this step.
2. L-Glutamyl-tRNA(Glu) => (S)-4-Amino-5-oxopentanoate. Reaction R04109 (hemA), as in step 1 of reaction sequence 2.
3. (S)-4-Amino-5-oxopentanoate => 5-Aminolevulinate. Reaction R02272 (hemL, gsaB), as in step 2 of reaction sequence 2.
4. 5-Aminolevulinate => Porphobilinogen. Reaction R00036 (hemB), as in step 3 of reaction sequence 2.
5. Porphobilinogen => Hydroxymethylbilane. Reaction R00084 (hemC), as in step 4 of reaction sequence 2.
6. Hydroxymethylbilane => Uroporphyrinogen III. Reaction R03165 (hemD), as in step 5 of reaction sequence 2.
7. Uroporphyrinogen III => Coproporphyrinogen III. Reaction R03197 (hemE), as in step 6 of reaction sequence 2.
8. Coproporphyrinogen III => Protoporphyrinogen IX. Coproporphyrinogen III + 2 S-Adenosyl-L-methionine <=> Protoporphyrinogen IX + 2 CO2 + 2 L-Methionine + 2 5'-Deoxyadenosine (R06895, EC 1.3.98.3). Catalysed by oxygen-independent coproporphyrinogen III oxidase: hemN (lwe1491).
9. Protoporphyrinogen IX => Protoporphyrin. Protoporphyrinogen IX + 3 Oxygen <=> Protoporphyrin + 3 Hydrogen peroxide (R03222, EC 1.3.3.4). Catalysed by protoporphyrinogen/coproporphyrinogen III oxidase: hemG.
10. Protoporphyrin => Heme. Protoporphyrin + Fe2+ <=> Heme + 2 H+ (R00310, EC 4.98.1.1). Catalysed by protoporphyrin/coproporphyrin ferrochelatase: hemH.

Reaction sequence 4 (genes listed for only part of it)
1. Cob(II)yrinate a,c diamide => Adenosyl cobyrinate a,c diamide. 2 ATP + 2 Cob(II)yrinate a,c diamide + [Reduced NADPH---hemoprotein reductase] <=> 2 Triphosphate + 2 Adenosyl cobyrinate a,c diamide + [Oxidized NADPH---hemoprotein reductase] (R12184, EC 2.5.1.17). Catalysed by cob(I)alamin adenosyltransferase: lwe1166.
2. Adenosyl cobyrinate a,c diamide => Adenosyl cobyrinate hexaamide. Adenosyl cobyrinate a,c diamide + 4 L-Glutamine + 4 ATP + 4 H2O <=> Adenosyl cobyrinate hexaamide + 4 L-Glutamate + 4 Orthophosphate + 4 ADP (R05225, EC 6.3.5.10). Catalysed by adenosylcobyric acid synthase: cbiP (lwe1165).
3. Adenosyl cobyrinate hexaamide => Adenosyl cobinamide. ATP + Adenosyl cobyrinate hexaamide + (R)-1-Aminopropan-2-ol <=> ADP + Orthophosphate + Adenosyl cobinamide (R07302, EC 6.3.1.10). Catalysed by adenosylcobinamide-phosphate synthase: cbiB (lwe1149).
4. Adenosyl cobinamide => Adenosyl cobinamide phosphate. Adenosyl cobinamide + ATP <=> Adenosyl cobinamide phosphate + ADP (R05221, EC 2.7.1.156). Catalysed by adenosylcobinamide kinase / adenosylcobinamide-phosphate guanylyltransferase: cobU (lwe1105). Alternatively: Adenosyl cobinamide + GTP <=> Adenosyl cobinamide phosphate + GDP (R06558, EC 2.7.1.156). Catalysed by adenosylcobinamide kinase / adenosylcobinamide-phosphate guanylyltransferase: cobU.
* Alternative to steps 3-4: Adenosyl cobyrinate hexaamide => Adenosyl cobinamide phosphate. Adenosyl cobyrinate hexaamide + D-1-Aminopropan-2-ol O-phosphate + ATP <=> Adenosyl cobinamide phosphate + ADP + Orthophosphate (R06529, EC 6.3.1.10). Catalysed by adenosylcobinamide-phosphate synthase: cbiB.
5. Adenosyl cobinamide phosphate => Adenosine-GDP-cobinamide. Adenosyl cobinamide phosphate + GTP <=> Adenosine-GDP-cobinamide + Diphosphate (R05222, EC 2.7.7.62). Catalysed by adenosylcobinamide kinase / adenosylcobinamide-phosphate guanylyltransferase: cobU.
6. New starting compound: Dimethylbenzimidazole => N1-(5-Phospho-alpha-D-ribosyl)-5,6-dimethylbenzimidazole. Reaction R04148. No gene is listed for this step.
7. N1-(5-Phospho-alpha-D-ribosyl)-5,6-dimethylbenzimidazole => alpha-Ribazole. N1-(5-Phospho-alpha-D-ribosyl)-5,6-dimethylbenzimidazole + H2O <=> alpha-Ribazole + Orthophosphate (R04594, EC 3.1.3.73). Catalysed by alpha-ribazole phosphatase: cobC (lwe1107).
8. Adenosine-GDP-cobinamide + alpha-Ribazole => Cobamide coenzyme. Cobamide coenzyme + GMP <=> Adenosine-GDP-cobinamide + alpha-Ribazole (R05223, EC 2.7.8.26). Catalysed by adenosylcobinamide-GDP ribazoletransferase: cobS (lwe1106).

Reaction sequence 5 (genes listed for only part of it)
1. Uroporphyrinogen III => Precorrin 2. Reaction R03194 (hemD), as in step 1 of reaction sequence 1.
2. Precorrin 2 => Precorrin 3A. S-Adenosyl-L-methionine + Precorrin 2 <=> S-Adenosyl-L-homocysteine + Precorrin 3A + H+ (R03948, EC 2.1.1.130). Catalysed by precorrin-2/cobalt-factor-2 C20-methyltransferase: cbiL.
3. Precorrin 3A => Precorrin 3B. Reaction R05217. No gene is listed for this step.
4. Precorrin 3B => Precorrin 4. S-Adenosyl-L-methionine + Precorrin 3B <=> S-Adenosyl-L-homocysteine + Precorrin 4 (R05180, EC 2.1.1.131). Catalysed by precorrin-3B C17-methyltransferase / cobalt-factor III methyltransferase: cbiH.
5. Precorrin 4 => Precorrin 5. S-Adenosyl-L-methionine + Precorrin 4 <=> S-Adenosyl-L-homocysteine + Precorrin 5 (R05181, EC 2.1.1.133). Catalysed by precorrin-4/cobalt-precorrin-4 C11-methyltransferase: cbiF.
6. Precorrin 5 => Precorrin 6X. Reaction R05219. No gene is listed for this step.
7. Precorrin 6X => Precorrin 6Y. Precorrin 6Y + NADP+ <=> Precorrin 6X + NADPH + H+ (R05150, EC 1.3.1.54). Catalysed by precorrin-6A/cobalt-precorrin-6A reductase: cbiJ.
8. Precorrin 6Y => Precorrin 8X. Reaction R05149. No gene is listed for this step.
9. Precorrin 8X <=> Hydrogenobyrinate (R05177, EC 5.4.99.61). Catalysed by precorrin-8X/cobalt-precorrin-8 methylmutase: cbiC.
10. Hydrogenobyrinate => Hydrogenobyrinate a,c diamide. Hydrogenobyrinate + 2 L-Glutamine + 2 ATP + 2 H2O <=> Hydrogenobyrinate a,c diamide + 2 Orthophosphate + 2 L-Glutamate + 2 ADP (R05224, EC 6.3.5.9). Catalysed by cobyrinic acid a,c-diamide synthase: cbiA.
11. Hydrogenobyrinate a,c diamide => Cob(II)yrinate a,c diamide. Reaction R05227. No gene is listed for this step.

Further reactions
* Cob(I)yrinate a,c diamide => Adenosyl cobyrinate a,c diamide. Cob(I)yrinate a,c diamide + ATP <=> Adenosyl cobyrinate a,c diamide + Triphosphate (R05220, EC 2.5.1.17). Catalysed by cob(I)alamin adenosyltransferase: lwe1166.
* Uroporphyrinogen I => Coproporphyrinogen I. Uroporphyrinogen I <=> Coproporphyrinogen I + 4 CO2 (R04972, EC 4.1.1.37). Catalysed by uroporphyrinogen decarboxylase: hemE.
* Heme => Heme O. Heme + H2O + trans,trans-Farnesyl diphosphate <=> Heme O + Diphosphate (R07411, EC 2.5.1.141). Catalysed by heme o synthase: ctaB (lwe2077).
* Heme O => Heme A. Heme O + H2O + 2 Acceptor <=> Heme A + 2 Reduced acceptor (R07412, EC 1.17.99.9). Catalysed by heme a synthase: ctaA (lwe2078).
* Heme => 5-Oxo-delta-bilirubin + Fe2+. Heme + 5 Reduced acceptor + 4 Oxygen <=> 5-Oxo-delta-bilirubin + Fe2+ + Formaldehyde + 5 Acceptor + 4 H2O (R10468, EC 1.14.99.48). Catalysed by heme oxygenase (staphylobilin-producing): lwe0452.
* Cob(I)alamin => Cobamide coenzyme. ATP + Cob(I)alamin <=> Triphosphate + Cobamide coenzyme (R01492, EC 2.5.1.154, 2.5.1.17). Catalysed by cob(I)alamin adenosyltransferase: lwe1166; ethanolamine utilization cobalamin adenosyltransferase: lwe1139.
* L-Threonine => L-Threonine O-3-phosphate. L-Threonine + ATP <=> L-Threonine O-3-phosphate + ADP (R06531, EC 2.7.1.177). Catalysed by L-threonine kinase: lwe1128.
* L-Threonine O-3-phosphate => D-1-Aminopropan-2-ol O-phosphate. L-Threonine O-3-phosphate <=> D-1-Aminopropan-2-ol O-phosphate + CO2 (R06530, EC 4.1.1.81). Catalysed by threonine-phosphate decarboxylase: cobD (lwe1127).
* Cobinamide => Adenosyl cobinamide. ATP + Cobinamide <=> Triphosphate + Adenosyl cobinamide (R07268, EC 2.5.1.17). Catalysed by cob(I)alamin adenosyltransferase: lwe1166.

The pathway described above: Porphyrin metabolism - Listeria welshimeri
KEGG pathway lwe00860
Class: Metabolism > Metabolism of cofactors and vitamins

Modules complete in this genome
* Heme biosynthesis, bacteria, glutamyl-tRNA => coproporphyrin III => heme (M00926)
* Cobalamin biosynthesis, anaerobic, uroporphyrinogen III => sirohydrochlorin => cobyrinate a,c-diamide (M00924)
